chitin degradation II (Vibrio) in Pelvetia canaliculata
Subsystem of phaeogem Pelvetia canaliculata, a genome-scale metabolic model of Pelvetia canaliculata. It holds 3 reactions and 7 genes.

- chitin + H2O -> 2 a chitodextrin in the cytosol. (1->4)-2-acetamido-2-deoxy-beta-D-glucan glycanohydrolase, encoded by (P_canaliculata_contig6_19235_1) or (P_canaliculata_contig23061_11221_1) or (P_canaliculata_contig363_15014_1) or (P_canaliculata_contig152274_6589_1) or (P_canaliculata_contig14413_5654_1) or (P_canaliculata_contig132323_4179_1).
- N,N',N''-triacetylchitotriose + H2O -> N,N'-diacetylchitobiose + N-Acetyl-D-glucosamine in the cytosol. chitotriose β-N-acetylglucosaminidase, encoded by P_canaliculata_contig249_11865_1.
- N,N'-diacetylchitobiose + H2O -> 2 N-Acetyl-D-glucosamine in the cytosol. N,N'-diacetylchitobiose β-N-acetylglucosaminidase, encoded by P_canaliculata_contig249_11865_1.

Genes: P_canaliculata_contig6_19235_1, P_canaliculata_contig23061_11221_1, P_canaliculata_contig363_15014_1, P_canaliculata_contig152274_6589_1, P_canaliculata_contig14413_5654_1, P_canaliculata_contig132323_4179_1, P_canaliculata_contig249_11865_1